Pfreii (Penicillium-GEMs): superpathway of phospholipid biosynthesis II (plants)
Organism: Penicillium freii
7 reactions and 8 genes.
The model file names no subsystems; reactions are grouped by the subsystem or pathway that their identifiers have in BiGG, VMH, KEGG or MetaCyc, so a group may be only a fragment of its pathway.

1. no name ENZRXN-19325 (2.1.1.71-RXN)
   S-adenosyl-L-methionine + a phosphatidyl-N-methylethanolamine → S-adenosyl-L-homocysteine + H+ (PROTON_CCO-CYTOSOL) + a phosphatidyl-N-dimethylethanolamine
   Genes: KUM62098.1

2. no name ENZRXN-13702 (2.7.7.14-RXN)
   H+ (PROTON_CCO-CYTOSOL) + CTP + O-phosphoethanolamine → CDP-ethanolamine + diphosphate
   Genes: KUM62007.1

3. no name ENZRXN66-5324 (ETHANOLAMINEPHOSPHOTRANSFERASE-RXN)
   CDP-ethanolamine + a 1,2-diacyl-sn-glycerol → an L-1-phosphatidylethanolamine + H+ (PROTON_CCO-CYTOSOL) + CMP
   Genes: KUM65769.1 or KUM66894.1

4. no name ENZRXN-8602 (2.7.7.15-RXN)
   CTP + H+ (PROTON_CCO-CYTOSOL) + phosphocholine → CDP-choline + diphosphate
   Genes: KUM66093.1

5. no name ENZRXN-7947 (ETHANOLAMINE-KINASE-RXN)
   ATP (ATP_CCO-CYTOSOL) + ethanolamine → H+ (PROTON_CCO-CYTOSOL) + O-phosphoethanolamine + ADP (ADP_CCO-CYTOSOL)
   Genes: KUM63070.1

6. no name ENZRXN-25136 (CHOLINE-KINASE-RXN)
   ATP (ATP_CCO-CYTOSOL) + choline (CHOLINE_CCO-CYTOSOL) → ADP (ADP_CCO-CYTOSOL) + H+ (PROTON_CCO-CYTOSOL) + phosphocholine
   Genes: KUM65460.1

7. no name ENZRXN66-2107 (2.7.8.11-RXN)
   a CDP-diacylglycerol + myo-inositol (MYO-INOSITOL_CCO-CYTOSOL) → H+ (PROTON_CCO-CYTOSOL) + CMP + an L-1-phosphatidyl-inositol
   Genes: KUM66209.1

Genes: KUM62007.1, KUM62098.1, KUM65769.1, KUM66894.1, KUM66093.1, KUM63070.1, KUM65460.1, KUM66209.1